Arginine and proline metabolism in Bifidobacterium adolescentis ERR2230077
Subsystem of AGORA2 Bifidobacterium adolescentis ERR2230077, a genome-scale metabolic model of Bifidobacterium adolescentis ERR2230077, version 2.01. It holds 13 reactions and 10 genes.

1. 5-deoxyadenosine nuclosidase
   5-Deoxyadenosine + H2O → 5-deoxyribose + Adenine  (cytosol)

2. acetylornithine transaminase, EC 2.6.1.11
   N(2)-acetyl-L-ornithine + 2-Oxoglutarate ⇌ 2-acetamido-5-oxopentanoate + L-glutamate  (cytosol)
   Genes: ERR2230077.contigs.RAST.CDS.1747
   MetaNetX MNXR30610

3. glutamate 5-kinase, EC 2.7.2.11
   ATP + L-glutamate → ADP + L-Glutamate 5-phosphate  (cytosol)
   Genes: ERR2230077.contigs.RAST.CDS.1008
   MetaNetX MNXR32778

4. Glutamate-5-semialdehyde dehydrogenase, reversible, EC 1.2.1.41
   L-Glutamate 5-phosphate + H+ + NADPH ⇌ L-Glutamate 5-semialdehyde + NADP+ + phosphate  (cytosol)
   Genes: ERR2230077.contigs.RAST.CDS.1725
   MetaNetX MNXR2454

5. ornithine transacetylase, EC 2.3.1.35
   N(2)-acetyl-L-ornithine + L-glutamate ⇌ N-acetyl-L-glutamate(2-) + Ornithine  (cytosol)
   Genes: ERR2230077.contigs.RAST.CDS.1749
   MetaNetX MNXR32051

6. acetylglutamate kinase, EC 2.7.2.8
   N-acetyl-L-glutamate(2-) + ATP → N-acetyl-L-gamma-glutamyl phosphate(3-) + ADP  (cytosol)
   Genes: ERR2230077.contigs.RAST.CDS.1748
   MetaNetX MNXR382

7. Adenosylmethionine Decarboxylase, EC 4.1.1.50
   S-Adenosyl-L-methionine + H+ → S-Adenosylmethioninamine + CO2  (cytosol)
   Rhea 15984; KEGG R00178; MetaNetX MNXR95455

8. allophanate hydrolase, EC 3.5.1.54
   Allophanate + H2O + 3 H+ → 2 CO2 + 2 Ammonium  (cytosol)
   Genes: ERR2230077.contigs.RAST.CDS.795 and ERR2230077.contigs.RAST.CDS.795
   MetaNetX MNXR81667

9. L-Erythro-4-Hydroxyglutamate:2-Oxoglutarate Aminotransferase, EC 2.6.1.1
   2-Oxoglutarate + erythro-4-hydroxy-L-glutamate(1-) → 4-hydroxy-2-oxoglutarate(2-) + L-glutamate  (cytosol)
   Genes: ERR2230077.contigs.RAST.CDS.956 or ERR2230077.contigs.RAST.CDS.1009
   MetaNetX MNXR33771

10. methylthioadenosine nucleosidase, EC 3.2.2.16
   5-Methylthioadenosine + H2O → 5-Methylthio-D-ribose + Adenine  (cytosol)
   Genes: ERR2230077.contigs.RAST.CDS.1040 and ERR2230077.contigs.RAST.CDS.1040
   MetaNetX MNXR3638

11. L-ProlineNADP+ 5-oxidoreductase, EC 1.5.1.2
   NADP+ + L-proline ⇌ 1-Pyrroline-5-carboxylate + 2 H+ + NADPH  (cytosol)
   Genes: ERR2230077.contigs.RAST.CDS.1384
   MetaNetX MNXR7299

12. L-ProlineNAD+ 5-Oxidoreductase, EC 1.5.1.2, 1.5.99.8
   NAD+ + L-proline → 1-Pyrroline-5-carboxylate + 2 H+ + NADH  (cytosol)
   Genes: ERR2230077.contigs.RAST.CDS.1384
   Rhea 14108; KEGG R01248; MetaNetX MNXR102303

13. urease, EC 3.5.1.5
   H2O + 2 H+ + Urea → CO2 + 2 Ammonium  (cytosol)
   MetaNetX MNXR84402

Genes: ERR2230077.contigs.RAST.CDS.1748, ERR2230077.contigs.RAST.CDS.1747, ERR2230077.contigs.RAST.CDS.795, ERR2230077.contigs.RAST.CDS.956, ERR2230077.contigs.RAST.CDS.1009, ERR2230077.contigs.RAST.CDS.1725, ERR2230077.contigs.RAST.CDS.1008, ERR2230077.contigs.RAST.CDS.1040, ERR2230077.contigs.RAST.CDS.1749, ERR2230077.contigs.RAST.CDS.1384